A KEGG organism pathway
Organism: Acinetobacter thermotolerans (Prokaryotes > Bacteria > other Gammaproteobacteria > Acinetobacter)
Derived from the reference map by orthology, which does not show that the pathway is active here.
Only part of this genome's gene assignments is listed here.

Reactions
- Links Stearoyl-CoA and Oleoyl-CoA. Stearoyl-CoA + NADPH + H+ + Oxygen <=> Oleoyl-CoA + NADP+ + 2 H2O (R12048, EC 1.14.19.-). Catalysed by NADPH-dependent stearoyl-CoA 9-desaturase: ABEF79_07710.

The pathway described above: Biosynthesis of unsaturated fatty acids - Acinetobacter thermotolerans
KEGG pathway atv01040
Class: Metabolism > Lipid metabolism
